Folate biosynthesis - Athalia rosae (coleseed sawfly)
KEGG pathway aroa00790
Organism: Athalia rosae (coleseed sawfly) (Eukaryotes > Animals > Insects > Hymenoptera)
The steps and any description are KEGG's general ones. This genome's genes are matched to them by orthology.
Class: Metabolism > Metabolism of cofactors and vitamins

[Tetrahydrobiopterin biosynthesis, GTP => BH4 (module M00842, complete in this genome)]
1) GTP => Formamidopyrimidine nucleoside triphosphate. GTP + H2O <=> Formamidopyrimidine nucleoside triphosphate (R00428, EC 3.5.4.16). Catalysed by GTP cyclohydrolase IA: Pu (105690739).
2) Formamidopyrimidine nucleoside triphosphate => 2,5-Diaminopyrimidine nucleoside triphosphate. Formamidopyrimidine nucleoside triphosphate + H2O <=> 2,5-Diaminopyrimidine nucleoside triphosphate + Formate (R05046, EC 3.5.4.16). Catalysed by GTP cyclohydrolase IA: Pu.
3) 2,5-Diaminopyrimidine nucleoside triphosphate <=> 2,5-Diamino-6-(5'-triphosphoryl-3',4'-trihydroxy-2'-oxopentyl)-amino-4-oxopyrimidine (R05048, EC 3.5.4.16). Catalysed by GTP cyclohydrolase IA: Pu.
4) 2,5-Diamino-6-(5'-triphosphoryl-3',4'-trihydroxy-2'-oxopentyl)-amino-4-oxopyrimidine => 7,8-Dihydroneopterin 3'-triphosphate. 7,8-Dihydroneopterin 3'-triphosphate + H2O <=> 2,5-Diamino-6-(5'-triphosphoryl-3',4'-trihydroxy-2'-oxopentyl)-amino-4-oxopyrimidine (R04639, EC 3.5.4.16). Catalysed by GTP cyclohydrolase IA: Pu.
5) 7,8-Dihydroneopterin 3'-triphosphate => 6-Pyruvoyltetrahydropterin. 7,8-Dihydroneopterin 3'-triphosphate <=> 6-Pyruvoyltetrahydropterin + Triphosphate (R04286, EC 4.2.3.12). Catalysed by 6-pyruvoyltetrahydropterin/6-carboxytetrahydropterin synthase: purple (105683154).
6) 6-Pyruvoyltetrahydropterin => Tetrahydrobiopterin. Tetrahydrobiopterin + 2 NADP+ <=> 6-Pyruvoyltetrahydropterin + 2 NADPH + 2 H+ (R08208, EC 1.1.1.153). Catalysed by sepiapterin reductase: Sptr (105683747), 105691343.

[Molybdenum cofactor biosynthesis, GTP => molybdenum cofactor (module M00880, complete in this genome)]
1) GTP => (8S)-3',8-Cyclo-7,8-dihydroguanosine 5'-triphosphate. GTP + S-Adenosyl-L-methionine + Reduced acceptor <=> (8S)-3',8-Cyclo-7,8-dihydroguanosine 5'-triphosphate + 5'-Deoxyadenosine + L-Methionine + Acceptor (R09394, EC 4.1.99.22). Catalysed by GTP 3',8-cyclase / cyclic pyranopterin monophosphate synthase: Mocs1 (105690736).
2) (8S)-3',8-Cyclo-7,8-dihydroguanosine 5'-triphosphate => Precursor Z. (8S)-3',8-Cyclo-7,8-dihydroguanosine 5'-triphosphate + H2O <=> Precursor Z + Diphosphate (R11372, EC 4.6.1.17). Catalysed by GTP 3',8-cyclase / cyclic pyranopterin monophosphate synthase: Mocs1.
3) Precursor Z => Molybdopterin. Precursor Z + 2 Thiocarboxy-[sulfur-carrier protein] <=> Molybdopterin + 2 Sulfur-carrier protein (R09395, EC 2.8.1.12). Catalysed by molybdopterin synthase catalytic subunit: 105686492.
4) Molybdopterin => Adenylated molybdopterin. ATP + Molybdopterin <=> Diphosphate + Adenylated molybdopterin (R09726, EC 2.7.7.75). Catalysed by gephyrin: cin (105685084).
5) Adenylated molybdopterin => Molybdoenzyme molybdenum cofactor. Adenylated molybdopterin + Molybdate <=> Molybdoenzyme molybdenum cofactor + AMP + H2O (R09735, EC 2.10.1.1). Catalysed by gephyrin: cin.

[Tetrahydrofolate biosynthesis, GTP => THF (module M00126, partly present)]
1) GTP => Formamidopyrimidine nucleoside triphosphate. Reaction R00428 (Pu), as in step 1 of module M00842.
2) Formamidopyrimidine nucleoside triphosphate => 2,5-Diaminopyrimidine nucleoside triphosphate. Reaction R05046 (Pu), as in step 2 of module M00842.
3) 2,5-Diaminopyrimidine nucleoside triphosphate => 2,5-Diamino-6-(5'-triphosphoryl-3',4'-trihydroxy-2'-oxopentyl)-amino-4-oxopyrimidine. Reaction R05048 (Pu), as in step 3 of module M00842.
4) 2,5-Diamino-6-(5'-triphosphoryl-3',4'-trihydroxy-2'-oxopentyl)-amino-4-oxopyrimidine => 7,8-Dihydroneopterin 3'-triphosphate. Reaction R04639 (Pu), as in step 4 of module M00842.
5) 7,8-Dihydroneopterin 3'-triphosphate => Dihydroneopterin phosphate. Reaction R04638. No gene is listed for this step.
6) Dihydroneopterin phosphate => 7,8-Dihydroneopterin. Reaction R04621. No gene is listed for this step.
Alternative to steps 5-6: 7,8-Dihydroneopterin 3'-triphosphate => 7,8-Dihydroneopterin. 7,8-Dihydroneopterin 3'-triphosphate + 3 H2O <=> 7,8-Dihydroneopterin + 3 Orthophosphate (R04620, EC 3.1.3.1). Catalysed by alkaline phosphatase: 105683179, 105689183, 105691833, 105683975.
7) 7,8-Dihydroneopterin => 6-(Hydroxymethyl)-7,8-dihydropterin. Reaction R03504. No gene is listed for this step.
8) 6-(Hydroxymethyl)-7,8-dihydropterin => 6-Hydroxymethyl-7,8-dihydropterin diphosphate. Reaction R03503. No gene is listed for this step.
9) From the product of step 7: 6-(Hydroxymethyl)-7,8-dihydropterin => Dihydropteroate. Reaction R03066. No gene is listed for this step.
10) From the product of step 8: 6-Hydroxymethyl-7,8-dihydropterin diphosphate => Dihydropteroate. Reaction R03067. No gene is listed for this step.
11) Dihydropteroate => Dihydrofolate. ATP + Dihydropteroate + L-Glutamate <=> ADP + Orthophosphate + Dihydrofolate (R02237, EC 6.3.2.17). Catalysed by folylpolyglutamate synthase: Fpgs1 (105683448).
12) Dihydrofolate <=> Tetrahydrofolate. Tetrahydrofolate + NAD+ <=> Dihydrofolate + NADH + H+ (R00936, EC 1.5.1.3). Catalysed by dihydrofolate reductase: Dhfr (105689374). Alternatively: Tetrahydrofolate + NADP+ <=> Dihydrofolate + NADPH + H+ (R00939, EC 1.5.1.3). Catalysed by dihydrofolate reductase: Dhfr.

[Further reactions]
7,8-Dihydroneopterin 3'-triphosphate => 6-Carboxy-5,6,7,8-tetrahydropterin. 7,8-Dihydroneopterin 3'-triphosphate + H2O <=> 6-Carboxy-5,6,7,8-tetrahydropterin + Acetaldehyde + Triphosphate (R09959, EC 4.1.2.50). Catalysed by 6-pyruvoyltetrahydropterin/6-carboxytetrahydropterin synthase: purple.
Dihydrofolate <=> Folate. Dihydrofolate + NAD+ <=> Folate + NADH + H+ (R02235, EC 1.5.1.3). Catalysed by dihydrofolate reductase: Dhfr.
Folate => Tetrahydrofolate. Tetrahydrofolate + 2 NAD+ <=> Folate + 2 NADH + 2 H+ (R00937, EC 1.5.1.3). Catalysed by dihydrofolate reductase: Dhfr.
Tetrahydrofolate <=> THF-L-glutamate. ATP + Tetrahydrofolate + L-Glutamate <=> ADP + Orthophosphate + THF-L-glutamate (R00942, EC 6.3.2.17). Catalysed by folylpolyglutamate synthase: Fpgs1.
Folate => Tetrahydrofolate. Tetrahydrofolate + 2 NADP+ <=> Folate + 2 NADPH + 2 H+ (R00940, EC 1.5.1.3). Catalysed by dihydrofolate reductase: Dhfr.
Dihydrofolate <=> Folate. Dihydrofolate + NADP+ <=> Folate + NADPH + H+ (R02236, EC 1.5.1.3). Catalysed by dihydrofolate reductase: Dhfr.
6-Pyruvoyltetrahydropterin => Pyrimidodiazepine. Pyrimidodiazepine + Glutathione disulfide + H2O <=> 6-Pyruvoyltetrahydropterin + 2 Glutathione (R03984, EC 1.5.4.1). Catalysed by pyrimidodiazepine synthase: 105691053, 105692545.
6-Pyruvoyltetrahydropterin => 6-Lactoyl-5,6,7,8-tetrahydropterin. 6-Lactoyl-5,6,7,8-tetrahydropterin + NADP+ <=> 6-Pyruvoyltetrahydropterin + NADPH + H+ (R04285, EC 1.1.1.184, 1.1.1.21). Catalysed by aldehyde reductase: 105686081, 105686105, 105686116, 105688981; carbonyl reductase 1: 105685315.
6-Lactoyl-5,6,7,8-tetrahydropterin => Tetrahydrobiopterin. Tetrahydrobiopterin + NADP+ <=> 6-Lactoyl-5,6,7,8-tetrahydropterin + NADPH + H+ (R01813, EC 1.1.1.153). Catalysed by sepiapterin reductase: Sptr, 105691343.
Tetrahydrobiopterin => 4a-Hydroxytetrahydrobiopterin. L-Phenylalanine + Tetrahydrobiopterin + Oxygen <=> L-Tyrosine + 4a-Hydroxytetrahydrobiopterin (R07211, EC 1.14.16.1). Catalysed by phenylalanine-4-hydroxylase: Hn (105685787).
4a-Hydroxytetrahydrobiopterin => Dihydrobiopterin. 4a-Hydroxytetrahydrobiopterin <=> Dihydrobiopterin + H2O (R04734, EC 4.2.1.96). Catalysed by 4a-hydroxytetrahydrobiopterin dehydratase: Pcd (105687910).
Dihydrobiopterin <=> Tetrahydrobiopterin. Dihydrobiopterin + NADH + H+ <=> Tetrahydrobiopterin + NAD+ (R01793, EC 1.5.1.34). Catalysed by dihydropteridine reductase: Dhpr (105687752).
Tetrahydrobiopterin => 4a-Hydroxytetrahydrobiopterin. L-Tyrosine + Tetrahydrobiopterin + Oxygen <=> 3,4-Dihydroxy-L-phenylalanine + 4a-Hydroxytetrahydrobiopterin (R07212, EC 1.14.16.2). Catalysed by tyrosine 3-monooxygenase: ple (105693613).
Tetrahydrobiopterin => 4a-Hydroxytetrahydrobiopterin. L-Tryptophan + Tetrahydrobiopterin + Oxygen <=> 5-Hydroxy-L-tryptophan + 4a-Hydroxytetrahydrobiopterin (R07213, EC 1.14.16.4). Catalysed by tryptophan 5-monooxygenase: Trhn (105693587).
Dihydrobiopterin <=> Tetrahydrobiopterin. Dihydrobiopterin + NADPH + H+ <=> Tetrahydrobiopterin + NADP+ (R01794, EC 1.5.1.34). Catalysed by dihydropteridine reductase: Dhpr.
7,8-Dihydrobiopterin => Tetrahydrobiopterin. Tetrahydrobiopterin + NADP+ <=> 7,8-Dihydrobiopterin + NADPH + H+ (R11765, EC 1.5.1.3). Catalysed by dihydrofolate reductase: Dhfr.
Sepiapterin => 7,8-Dihydrobiopterin. 7,8-Dihydrobiopterin + NADP+ <=> Sepiapterin + NADPH + H+ (R02975, EC 1.1.1.153, 1.1.1.184). Catalysed by sepiapterin reductase: Sptr, 105691343; carbonyl reductase 1: 105685315.
6-Pyruvoyltetrahydropterin => 6-(1'-Hydroxy-2'-oxopropyl)-tetrahydropterin. 6-(1'-Hydroxy-2'-oxopropyl)-tetrahydropterin + NADP+ <=> 6-Pyruvoyltetrahydropterin + NADPH + H+ (R11763, EC 1.1.1.153). Catalysed by sepiapterin reductase: Sptr, 105691343.
6-(1'-Hydroxy-2'-oxopropyl)-tetrahydropterin => Tetrahydrobiopterin. Tetrahydrobiopterin + NADP+ <=> 6-(1'-Hydroxy-2'-oxopropyl)-tetrahydropterin + NADPH + H+ (R11764, EC 1.1.1.21). Catalysed by aldehyde reductase: 105686081, 105686105, 105686116, 105688981.
Molybdoenzyme molybdenum cofactor => Thio-molybdenum cofactor. Molybdoenzyme molybdenum cofactor + L-Cysteine + Reduced acceptor + H+ <=> Thio-molybdenum cofactor + L-Alanine + H2O + Acceptor (R11583, EC 2.8.1.9). Catalysed by molybdenum cofactor sulfurtransferase: mal (105693912).
THF-polyglutamate <=> THF-polyglutamate. ATP + THF-polyglutamate(n) + L-Glutamate <=> ADP + Orthophosphate + THF-polyglutamate(n+1) (R04241, EC 6.3.2.17). Catalysed by folylpolyglutamate synthase: Fpgs1.

[Modules complete in this genome]
Tetrahydrobiopterin biosynthesis, GTP => BH4 (M00842)
Molybdenum cofactor biosynthesis, GTP => molybdenum cofactor (M00880)
